Grin2d
Organism: Rattus norvegicus (translated from human by orthology)
Evidence: text mining, prediction, high-throughput screens or automatic expansion of pathway diagrams; not curated as such by hand
Identifier: Q62645
Protein name: Glutamate receptor ionotropic, NMDA 2D

Text-mined or predicted regulation:
- Esr2 induces transcription of Grin2d [ExTRI, RegNetwork, TRED, DoRothEA confidence D; PMID 12372009]
- Transcription factors without a cited paper, each regulates transcription of Grin2d: A0A8I5ZMQ8, Egr1, Ets1, Foxa1, Gata3, Hnf4a, Prdm14, Tfap2c [PAZAR, DoRothEA confidence D]; Mbd3 [ReMap, DoRothEA confidence D]